MapMan bin: Lipid metabolism > lipid degradation > phospholipase activities > phospholipase A1 activities > phospholipase A1 (PC-PLA1)
Species: Ceratophyllum demersum
Database: MapMan bin assignment (PLAZA 5.0)
Identifier: 5.7.2.1.1
Parent bin: Lipid metabolism > lipid degradation > phospholipase activities > phospholipase A1 activities

Genes assigned to this bin (8):
- CDE02G2314
- CDE04G1599
- CDE06G0406
- CDE06G1746
- CDE07G1061
- CDE09G0403
- CDE11G0530
- CDE11G0737
